One subsystem of EMBL GEMs Fortiea contorta PCC 7126, a genome-scale metabolic model of Fortiea contorta PCC 7126: 11 reactions and 12 genes.
The model file names no subsystems; reactions are grouped by the subsystem or pathway that their identifiers have in BiGG, VMH, KEGG or MetaCyc, so a group may be only a fragment of its pathway.

1. Sedoheptulose 1,7-bisphosphate D-glyceraldehyde-3-phosphate-lyase, EC 4.1.2.13
   Sedoheptulose 1,7-bisphosphate ⇌ Dihydroxyacetone phosphate + D-Erythrose 4-phosphate  (cytosol)
   Genes: WP_017653796.1

2. Transaldolase, EC 2.2.1.2
   Glyceraldehyde 3-phosphate + Sedoheptulose 7-phosphate ⇌ D-Erythrose 4-phosphate + D-Fructose 6-phosphate  (cytosol)
   Genes: WP_017651753.1 or WP_026100018.1

3. Transketolase, EC 2.2.1.1
   D-Erythrose 4-phosphate + D-Xylulose 5-phosphate ⇌ D-Fructose 6-phosphate + Glyceraldehyde 3-phosphate  (cytosol)
   Genes: WP_017653513.1 or WP_017656050.1

4. Transketolase, EC 2.2.1.1
   Alpha-D-Ribose 5-phosphate + D-Xylulose 5-phosphate ⇌ Glyceraldehyde 3-phosphate + Sedoheptulose 7-phosphate  (cytosol)
   Genes: WP_017653513.1 or WP_017656050.1

5. Beta-D-Glucose-6-phosphate NADP+ 1-oxoreductase, EC 1.1.1.49
   NADP+ + Beta D glucose 6 phosphate → 6-phospho-D-glucono-1,5-lactone + H+ + NADPH  (cytosol)
   Genes: WP_017651752.1

6. Glucose 6-phosphate dehydrogenase, EC 1.1.1.49
   D-Glucose 6-phosphate + NADP+ ⇌ 6-phospho-D-glucono-1,5-lactone + H+ + NADPH  (cytosol)
   Genes: WP_017651752.1

7. 6-phosphogluconolactonase, EC 3.1.1.31
   6-phospho-D-glucono-1,5-lactone + H2O → 6-Phospho-D-gluconate + H+  (cytosol)
   Genes: WP_017653744.1

8. Phosphogluconate dehydrogenase, EC 1.1.1.44
   6-Phospho-D-gluconate + NADP+ → CO2 + NADPH + D-Ribulose 5-phosphate  (cytosol)
   Genes: WP_017654467.1

9. Ribulose 5-phosphate 3-epimerase, EC 5.1.3.1
   D-Ribulose 5-phosphate ⇌ D-Xylulose 5-phosphate  (cytosol)
   Genes: WP_017652408.1

10. Ribose-5-phosphate isomerase, EC 5.3.1.6
   Alpha-D-Ribose 5-phosphate ⇌ D-Ribulose 5-phosphate  (cytosol)
   Genes: WP_017652288.1

11. Sedoheptulose-bisphosphatase, EC 3.1.3.37
   H2O + Sedoheptulose 1,7-bisphosphate → Phosphate + Sedoheptulose 7-phosphate  (cytosol)
   Genes: WP_017651754.1 or WP_017652400.1

Genes: WP_017653796.1, WP_017651752.1, WP_017654467.1, WP_017653744.1, WP_017652408.1, WP_017652288.1, WP_017651754.1, WP_017652400.1, WP_017651753.1, WP_026100018.1, WP_017653513.1, WP_017656050.1

Subsystem: Pentose phosphate pathway